Organism: Acer truncatum
Source: MapMan bin assignment (PLAZA 5.0)

Genes assigned to this bin (3):
- Atru.chr7.1981
- Atru.chr7.2581
- Atru.chr7.2582

MapMan bin: Lipid metabolism > galactolipid and sulfolipid biosynthesis > monogalactosyldiacylglycerol synthase (MGD)
Identifier: 5.3.2
Parent bin: Lipid metabolism > galactolipid and sulfolipid biosynthesis
